Pathway: Carbon fixation pathways in prokaryotes - Mammaliicoccus lentus
KEGG pathway mlen00720
Organism: Mammaliicoccus lentus (Prokaryotes > Bacteria > Bacilli > Mammaliicoccus)
Derived from the reference map by orthology, which does not show that the pathway is active here.
Class: Metabolism > Energy metabolism

Carbon fixation is an important pathway for autotrophs living in various environments. Plants and cyanobacteria fix CO2 as organic compounds using solar energy mainly by the reductive pentose phosphate cycle (also called Calvin cycle, Calvin-Benson cycle, or Calvin-Benson-Bassham cycle). There are, at least, five additional carbon fixation pathways known to exist in autotrophic bacteria and archaea, which differ in reducing compounds, energy source, and oxygen sensitivity of enzymes. (i) The reductive citric acid cycle (Arnon-Buchanan cycle) is found in microaerophiles and anaerobes, such as green sulfur bacteria. In one complete turn of this cycle, four molecules of CO2 are fixed by the enzymes that are sensitive to oxygen, resulting in the production of one molecule of oxaloacetate, which is itself an intermediate of the cycle. (ii) The reductive acetyl-CoA pathway (Wood-Ljungdahl pathway) is found in strictly anaerobic bacteria and archaea (Proteobacteria, Planctomycetes, Spirochaetes, and Euryarchaeota), some of which are methane-forming. A bifunctional enzyme, carbon monoxide dehydrogenase/acetyl-CoA synthase, catalyzes the reactions from CO2 to CO and from CO2 to a methyl group, and then to generate acetyl-CoA. (iii) The 3-hydroxypropionate bicycle is found in some green non-sulphur bacteria of the family Chloroflexaceae. In one complete turn of this bicycle, three molecules of bicarbonate are converted into one molecule of pyruvate. In addition, this bicycle provides the secondary benefit of useful intermediates for biosynthesis: acetyl-CoA, glyoxylate, and succinyl-CoA. (iv) The hydroxypropionate-hydroxybutyrate cycle is found in aerobic Crenarchaeota, Acidianus, Metallosphaera, and Sulfolobales. Some of the intermediates and the carboxylation reactions are the same as in the 3-hydroxypropionate bicycle. One complete turn of this cycle generates two molecules of acetyl-CoA, one of which is reutilized in the the cycle and the other is removed for cell material biosynthesis. (v) The dicarboxylate-hydroxybutyrate cycle was named after its intermediates: succinate (a kind of dicarboxylate) and hydroxybutyrate. This cycle has been found only in Ignicoccus hospitals, a strictly anaerobic hyperthermophilic archaea. Recent genome study suggests that this cycle may exist in Desulfurococcales (to which Ignicoccus belongs) and Thermoproteales (a taxon close to the origin of archaea). The first half of the cycle, from acetyl-CoA to succinate-CoA, corresponds to the reductive citric acid cycle and the latter half of the cycle, from succinate-CoA to two molecules of acetyl-CoA, corresponds to the hydroxypropionate-hydroxybutyrate cycle.

Phosphate acetyltransferase-acetate kinase pathway, acetyl-CoA => acetate (module M00579, complete in this genome):
Step 1: Acetyl-CoA <=> Acetyl phosphate. Acetyl-CoA + Orthophosphate <=> CoA + Acetyl phosphate (R00230, EC 2.3.1.8). Catalysed by phosphate acetyltransferase: pta (H3V22_10450).
Step 2: Acetyl phosphate <=> Acetate. ATP + Acetate <=> ADP + Acetyl phosphate (R00315, EC 2.7.2.1). Catalysed by acetate kinase: H3V22_03610.

Reductive citrate cycle (Arnon-Buchanan cycle) (module M00173, partly present):
Step 1: Acetyl-CoA => Pyruvate. 2 Reduced ferredoxin + Acetyl-CoA + CO2 + 2 H+ <=> 2 Oxidized ferredoxin + Pyruvate + CoA (R01196, EC 1.2.7.11). Catalysed by 2-oxoglutarate/2-oxoacid ferredoxin oxidoreductase subunit alpha: H3V22_01155; 2-oxoglutarate/2-oxoacid ferredoxin oxidoreductase subunit beta: H3V22_01160.
Step 2: Pyruvate => Phosphoenolpyruvate. Reaction R00199 or R00206. No gene is listed for this step.
Step 3: Phosphoenolpyruvate => Oxaloacetate. Reaction R00345. No gene is listed for this step.
Alternative to steps 2-3: Pyruvate => Oxaloacetate. ATP + Pyruvate + HCO3- <=> ADP + Orthophosphate + Oxaloacetate (R00344, EC 6.4.1.1). Catalysed by pyruvate carboxylase: H3V22_00025.
Step 4: Oxaloacetate => (S)-Malate. (S)-Malate + NAD+ <=> Oxaloacetate + NADH + H+ (R00342, EC 1.1.1.37). Catalysed by malate dehydrogenase: mdh (H3V22_03515).
Step 5: (S)-Malate <=> Fumarate. (S)-Malate <=> Fumarate + H2O (R01082, EC 4.2.1.2). Catalysed by fumarate hydratase, class II: fumC (H3V22_04335).
Step 6: Fumarate <=> Succinate. Quinone + Succinate <=> Hydroquinone + Fumarate (R02164, EC 1.3.5.1). Catalysed by succinate dehydrogenase flavoprotein subunit: sdhA (H3V22_00195); succinate dehydrogenase iron-sulfur subunit: sdhB (H3V22_00200); succinate dehydrogenase cytochrome b subunit: H3V22_00190.
Step 7: Succinate => Succinyl-CoA. ATP + Succinate + CoA <=> ADP + Orthophosphate + Succinyl-CoA (R00405, EC 6.2.1.5). Catalysed by succinyl-CoA synthetase alpha subunit: sucD (H3V22_00675); succinyl-CoA synthetase beta subunit: sucC (H3V22_00670).
Step 8: Succinyl-CoA => 2-Oxoglutarate. 2 Reduced ferredoxin + Succinyl-CoA + CO2 + 2 H+ <=> 2 Oxidized ferredoxin + 2-Oxoglutarate + CoA (R01197, EC 1.2.7.11, 1.2.7.3). Catalysed by 2-oxoglutarate/2-oxoacid ferredoxin oxidoreductase subunit alpha: H3V22_01155; 2-oxoglutarate/2-oxoacid ferredoxin oxidoreductase subunit beta: H3V22_01160.
Step 9: 2-Oxoglutarate => Isocitrate. Isocitrate + NADP+ <=> 2-Oxoglutarate + CO2 + NADPH + H+ (R00267, EC 1.1.1.42). Catalysed by isocitrate dehydrogenase: icd (H3V22_03520).
Step 10: Isocitrate => cis-Aconitate. Isocitrate <=> cis-Aconitate + H2O (R01900, EC 4.2.1.3). Catalysed by aconitate hydratase: acnA (H3V22_01485).
Step 11: cis-Aconitate => Citrate. Citrate <=> cis-Aconitate + H2O (R01325, EC 4.2.1.3). Catalysed by aconitate hydratase: acnA.
Step 12: Citrate => (3S)-Citryl-CoA. Reaction R01322. No gene is listed for this step.
Step 13: (3S)-Citryl-CoA => Oxaloacetate + Acetyl-CoA. Reaction R00354. No gene is listed for this step.

Further reactions:
Acetyl-CoA => Malonyl-CoA. ATP + Acetyl-CoA + HCO3- <=> ADP + Orthophosphate + Malonyl-CoA (R00742, EC 6.4.1.2). Catalysed by acetyl-CoA carboxylase, biotin carboxylase subunit: accC (H3V22_02620), H3V22_03075; acetyl-CoA carboxylase carboxyl transferase subunit alpha: accA (H3V22_03545); acetyl-CoA carboxylase carboxyl transferase subunit beta: H3V22_03550; acetyl-CoA carboxylase biotin carboxyl carrier protein: accB (H3V22_02625), H3V22_03080.
Acetoacetyl-CoA => Acetyl-CoA. 2 Acetyl-CoA <=> CoA + Acetoacetyl-CoA (R00238, EC 2.3.1.9). Catalysed by acetyl-CoA C-acetyltransferase: H3V22_08345, H3V22_13575.
Formate + Tetrahydrofolate => 10-Formyltetrahydrofolate. Tetrahydrofolate + Formate + ATP <=> ADP + Orthophosphate + 10-Formyltetrahydrofolate (R00943, EC 6.3.4.3). Catalysed by formate--tetrahydrofolate ligase: H3V22_03725.
10-Formyltetrahydrofolate => 5,10-Methenyltetrahydrofolate. 5,10-Methenyltetrahydrofolate + H2O <=> 10-Formyltetrahydrofolate + H+ (R01655, EC 3.5.4.9). Catalysed by methylenetetrahydrofolate dehydrogenase (NADP+) / methenyltetrahydrofolate cyclohydrolase: folD (H3V22_13720).
5,10-Methenyltetrahydrofolate => 5,10-Methylenetetrahydrofolate. 5,10-Methylenetetrahydrofolate + NADP+ <=> 5,10-Methenyltetrahydrofolate + NADPH (R01220, EC 1.5.1.5). Catalysed by methylenetetrahydrofolate dehydrogenase (NADP+) / methenyltetrahydrofolate cyclohydrolase: folD.
Acetate => Acetyl-CoA. ATP + Acetate + CoA <=> AMP + Diphosphate + Acetyl-CoA (R00235, EC 6.2.1.1). Catalysed by acetyl-CoA synthetase: acsA (H3V22_03730), H3V22_07990.

Compounds on the reference map, across all species:
CO2; Pyruvate; Acetyl-CoA; 2-Oxoglutarate; Acetate; Oxaloacetate; Succinate; Glyoxylate; Formate; Phosphoenolpyruvate; Malonyl-CoA; Succinyl-CoA; Propanoyl-CoA; Tetrahydrofolate; Fumarate; 5,10-Methylenetetrahydrofolate; (S)-Malate; Citrate; 3-Oxopropanoate; Acetyl phosphate; Succinate semialdehyde; 10-Formyltetrahydrofolate; CO; HCO3-; Isocitrate; Acetoacetyl-CoA; cis-Aconitate; 5-Methyltetrahydrofolate; 5,10-Methenyltetrahydrofolate; (3S)-Citryl-CoA; (S)-Methylmalonyl-CoA; Crotonoyl-CoA; Propenoyl-CoA; 4-Hydroxybutanoic acid; (3S)-Citramalyl-CoA; 3-Hydroxypropanoate; (S)-3-Hydroxybutanoyl-CoA; (R)-Methylmalonyl-CoA; L-Malyl-CoA; 3-Hydroxypropionyl-CoA; L-erythro-3-Methylmalyl-CoA; 2-Methylfumaryl-CoA; 4-Hydroxybutyryl-CoA; 3-Methylfumaryl-CoA

Modules complete in this genome:
Phosphate acetyltransferase-acetate kinase pathway, acetyl-CoA => acetate (M00579)

Related pathways:
Carbon fixation by Calvin cycle
